# Protein homeostasis > ubiquitin-proteasome system > N-degron pathways > Pro/N-degron pathway > GID ubiquitination complex > N-recognin component GID4/GID10

Organism: Quercus lobata
Source: MapMan bin assignment (PLAZA 5.0)

Genes assigned to this bin (2):
- QL07p030104
- QL07p030908

Identifier: 19.2.1.3.1.4
Parent bin: Protein homeostasis > ubiquitin-proteasome system > N-degron pathways > Pro/N-degron pathway > GID ubiquitination complex
